Reactions with no subsystem in Actinoplanes sp. N902-109 (part 3 of 3)
Subsystem of KBase model GCF_000389965.1, a genome-scale metabolic model of Actinoplanes sp. N902-109. It holds 230 reactions and 352 genes.

- NADH + H+ + 14-methyl-trans-pentadec-2-enoyl-ACP => NAD + 14-methyl-pentadecanoyl-ACP in the cytosol. 14-methyl-trans-pentadec-2-enoyl-ACP:NAD+ oxidoreductase (A-specific) (EC 1.3.1.0), encoded by L083_RS11465 and L083_RS11105.
- H2O + AIR <=> 0.5 O2 + Phosphate + H+ + Glycolaldehyde + Toxopyrimidine in the cytosol. 4-amino-5-hydroxymethyl-2-methylpyrimidine synthetase, encoded by L083_RS04740.
- 24 CDPglycerol + Diglucosyl-1,2 diisoheptadecanoylglycerol <=> 24 CMP + 24 H+ + Isoheptadecanoyllipoteichoic acid (n=24), linked, unsubstituted in the cytosol. isoheptadecanoyl-lipoteichoic acid synthesis (n=24), linked, unsubstituted (EC 2.7.8.12), encoded by L083_RS37765 and L083_RS36400.
- 24 UDP-N-acetylglucosamine + Isoheptadecanoyllipoteichoic acid (n=24), linked, unsubstituted <=> 24 UDP + Isoheptadecanoyllipoteichoic acid (n=24), linked, N-acetyl-D-glucosamine in the cytosol. isoheptadecanoyl-lipoteichoic acid synthesis (n=24), linked, N-acetylglucosamine substituted (EC 2.7.8.-), encoded by L083_RS13695.
- Acetyl-CoA + Carboxybiotin-carboxyl-carrier protein => Malonyl-CoA + Holo-[carboxylase] in the cytosol. Acetyl-CoA:carbon-dioxide ligase (ADP-forming) (EC 6.4.1.2), encoded by L083_RS36270 and L083_RS27615 and L083_RS15090. KEGG R04386.
- NADH + H+ + 10-methyl-trans-undec-2-enoyl-ACP => NAD + 10-methyl-undecanoyl-ACP in the cytosol. 10-methyl-trans-undec-2-enoyl-ACP:NAD+ oxidoreductase (A-specific) (EC 1.3.1.0), encoded by L083_RS11465 and L083_RS11105.
- Malonyl-acyl-carrierprotein- + 10-methyl-undecanoyl-ACP => CO2 + ACP + 12-methyl-3-oxo-tridecanoyl-ACP in the cytosol. 10-methyl-undecanoyl-ACP:malonyl-[acyl-carrier-protein] C-acyltransferase (decarboxylating) (EC 2.3.1.0), encoded by L083_RS08690 and L083_RS11445 and L083_RS01160 and L083_RS14730 and L083_RS11435 and L083_RS08680 and L083_RS12125 and L083_RS13990 and L083_RS21390.
- NADPH + H+ + 12-methyl-3-oxo-tridecanoyl-ACP <=> NADP + 12-methyl-3-hydroxy-tridecanoyl-ACP in the cytosol. 12-methyl-3-oxo-tridecanoyl-ACP:NADP+ oxidoreductase (EC 1.1.1.0), encoded by L083_RS15980 and L083_RS04350 and L083_RS34670 and L083_RS13330 and L083_RS07220 and L083_RS16920 and L083_RS32305 and L083_RS14955 and L083_RS07280 and L083_RS15105 and L083_RS13350 and L083_RS04135 and L083_RS30955 and L083_RS30175 and L083_RS11100 and L083_RS25565 and L083_RS14625 and L083_RS15220 and L083_RS07825 and L083_RS31860 and L083_RS34730 and L083_RS15140 and L083_RS18285 and L083_RS04105 and L083_RS16035 and L083_RS10960 and L083_RS10895 and L083_RS03015 and L083_RS15375 and L083_RS35835 and L083_RS13770 and L083_RS09825 and L083_RS06150 and L083_RS01165 and L083_RS12365 and L083_RS38575 and L083_RS12430 and L083_RS27620 and L083_RS10615.
- NADH + H+ + 6-methyl-trans-hept-2-enoyl-ACP => NAD + 6-methyl-heptanoyl-ACP in the cytosol. 6-methyl-trans-hept-2-enoyl-ACP:NAD+ oxidoreductase (A-specific) (EC 1.3.1.0), encoded by L083_RS11465 and L083_RS11105.
- Malonyl-acyl-carrierprotein- + 6-methyl-heptanoyl-ACP => CO2 + ACP + 8-methyl-3-oxo-nonanoyl-ACP in the cytosol. 6-methyl-heptanoyl-ACP:malonyl-[acyl-carrier-protein] C-acyltransferase (decarboxylating) (EC 2.3.1.0), encoded by L083_RS08690 and L083_RS11445 and L083_RS01160 and L083_RS14730 and L083_RS11435 and L083_RS08680 and L083_RS12125 and L083_RS13990 and L083_RS21390.
- NADPH + H+ + 8-methyl-3-oxo-nonanoyl-ACP <=> NADP + 8-methyl-3-hydroxy-nonanoyl-ACP in the cytosol. 8-methyl-3-oxo-nonanoyl-ACP:NADP+ oxidoreductase (EC 1.1.1.0), encoded by L083_RS15980 and L083_RS04350 and L083_RS34670 and L083_RS13330 and L083_RS07220 and L083_RS16920 and L083_RS27620 and L083_RS32305 and L083_RS14955 and L083_RS07280 and L083_RS15105 and L083_RS13350 and L083_RS04135 and L083_RS30175 and L083_RS30955 and L083_RS11100 and L083_RS25565 and L083_RS14625 and L083_RS07825 and L083_RS15220 and L083_RS31860 and L083_RS34730 and L083_RS15140 and L083_RS18285 and L083_RS10615 and L083_RS16035 and L083_RS10895 and L083_RS04105 and L083_RS15375 and L083_RS03015 and L083_RS35835 and L083_RS13770 and L083_RS09825 and L083_RS01165 and L083_RS12365 and L083_RS38575 and L083_RS12430 and L083_RS10960 and L083_RS06150.
- 24 CDPglycerol + Diglucosyl-1,2 distearoylglycerol <=> 24 CMP + 24 H+ + Stearoyllipoteichoic acid (n=24), linked, unsubstituted in the cytosol. stearoyl-lipoteichoic acid synthesis (n=24), linked, unsubstituted (EC 2.7.8.12), encoded by L083_RS37765 and L083_RS36400.
- 24 UDP-N-acetylglucosamine + Stearoyllipoteichoic acid (n=24), linked, unsubstituted <=> 24 UDP + Stearoyllipoteichoic acid (n=24), linked, N-acetyl-D-glucosamine in the cytosol. stearoyl-lipoteichoic acid synthesis (n=24), linked, N-acetylglucosamine substituted (EC 2.7.8.-), encoded by L083_RS13695.
- H+ + dATP + GMP <=> GDP + dADP in the cytosol. guanylate kinase (GMP:dATP), encoded by L083_RS28650.
- H2O + Brachiose => 2 D-Glucose in the cytosol. Isomaltose 6-alpha-D-glucanohydrolase (EC 3.2.1.10), encoded by L083_RS30995.
- D-Glucose <=> D-Fructose in the cytosol. D-glucose aldose-ketose-isomerase (EC 5.3.1.5), encoded by L083_RS06815. KEGG R00307.
- H2O + alpha-Methyl-D-glucoside <=> D-Glucose + Methanol in the cytosol. beta-glucosidase (methyl-alpha-D-glucoside) (EC 3.2.1.21), encoded by L083_RS27010 and L083_RS19910 and L083_RS22485 and L083_RS07820 and L083_RS03545 and L083_RS12850 and L083_RS10630 and L083_RS13430 and L083_RS30135 and L083_RS37520.
- H2O + beta-Methylglucoside <=> D-Glucose + Methanol in the cytosol. beta-glucosidase (EC 3.2.1.21), encoded by L083_RS27010 and L083_RS22485 and L083_RS19910 and L083_RS07820 and L083_RS03545 and L083_RS12850 and L083_RS10630 and L083_RS13430 and L083_RS30135 and L083_RS37520.
- => RNA transcription in the cytosol. RNA transcription, encoded by L083_RS29170 and L083_RS33485 and L083_RS33020 and L083_RS39770 and L083_RS32490 and L083_RS04670 and L083_RS39860 and L083_RS04475 and L083_RS04480 and L083_RS33320 and L083_RS32580.
- 2 H2O + Arabinan => 3 L-Arabinose in the cytosol. alpha-N-arabinofuranosidase (EC 3.2.1.55), encoded by L083_RS28345 and L083_RS18300.
- O2 + 4 H+ + 4 Cytochrome c2+ <=> 2 H2O + 4 Cytochrome c3+ in the cytosol. Ferrocytochrome-c:oxygen oxidoreductase (EC 1.7.2.1, 1.9.3.1), encoded by L083_RS09350 or (L083_RS06245 and L083_RS07760) or L083_RS09380. KEGG R00081.
- NADPH + O2 + 2 N-(omega)-Hydroxyarginine <=> NADP + 5 H+ + 2 Citrulline + 2 NO in the cytosol. N-(omega)-Hydroxyarginine,NADPH:oxygen oxidoreductase (EC 1.14.13.39), encoded by L083_RS20035.
- H2O + NAD + Aminoacetaldehyde => NADH + Glycine + 2 H+ in the cytosol. aldehyde dehydrogenase (aminoacetaldehyde, NAD), encoded by L083_RS05740 and L083_RS21845 and L083_RS34145 and L083_RS36425 and L083_RS03730 and L083_RS36420 and L083_RS35890 and L083_RS05730 and L083_RS22240.
- H2O + Ala-Leu => L-Alanine + L-Leucine in the cytosol. aminopeptidase (EC 3.4.13.18), encoded by (L083_RS04630 and L083_RS26780 and L083_RS33045) or (L083_RS09220 and L083_RS36970) or (L083_RS07540 and L083_RS07160).
- 24 CDPglycerol + Diglucosyl-1,2 diisotetradecanoylglycerol <=> 24 CMP + 24 H+ + Isotetradecanoyllipoteichoic acid (n=24), linked, unsubstituted in the cytosol. isotetradecanoyl-lipoteichoic acid synthesis (n=24), linked, unsubstituted (EC 2.7.8.12), encoded by L083_RS37765 and L083_RS36400.
- 24 UDP-N-acetylglucosamine + Isotetradecanoyllipoteichoic acid (n=24), linked, unsubstituted <=> 24 UDP + Isotetradecanoyllipoteichoic acid (n=24), linked, N-acetyl-D-glucosamine in the cytosol. isotetradecanoyl-lipoteichoic acid synthesis (n=24), linked, N-acetylglucosamine substituted (EC 2.7.8.-), encoded by L083_RS13695.
- ATP + CoA + fa12 => PPi + AMP + fa12coa in the cytosol. FACOAL170(anteiso) (EC 6.2.1.3), encoded by L083_RS14615 and L083_RS37105 and L083_RS27675 and L083_RS31945 and L083_RS14425 and L083_RS34675 and L083_RS15360 and L083_RS03020 and L083_RS11530 and L083_RS20125 and L083_RS10155 and L083_RS12975 and L083_RS03810 and L083_RS15525 and L083_RS07730 and L083_RS35905 and L083_RS24370 and L083_RS34445.
- => Protein biosynthesis in the cytosol. Protein biosynthesis, encoded by L083_RS34390 and L083_RS25820 and L083_RS04580 and L083_RS04575 and L083_RS33335 and L083_RS04530 and L083_RS04565 and L083_RS04515 and L083_RS29405 and L083_RS04430 and L083_RS04665 and L083_RS10210 and L083_RS33840 and L083_RS32960 and L083_RS28765 and L083_RS33920 and L083_RS39705 and L083_RS36090 and L083_RS04805 and L083_RS29280 and L083_RS04555 and L083_RS36720 and L083_RS33315 and L083_RS38295 and L083_RS04470 and L083_RS04460 and L083_RS28505 and L083_RS04540 and L083_RS33925 and L083_RS04495 and L083_RS02975 and L083_RS33550 and L083_RS07515 and L083_RS28520 and L083_RS07430 and L083_RS04675 and L083_RS04535 and L083_RS39865 and L083_RS04800 and L083_RS11390 and L083_RS28525 and L083_RS08725 and L083_RS34325 and L083_RS04545 and L083_RS28510 and L083_RS07510 and L083_RS33495 and L083_RS39385 and L083_RS33230 and L083_RS28185 and L083_RS37895 and L083_RS25500 and L083_RS39720 and L083_RS04590 and L083_RS04520 and L083_RS04600 and L083_RS04605 and L083_RS04500 and L083_RS27330 and L083_RS28830 and L083_RS09175 and L083_RS04570 and L083_RS33915 and L083_RS04550 and L083_RS30910 and L083_RS04465 and L083_RS04560 and L083_RS08500 and L083_RS36545 and L083_RS04585 and L083_RS04525 and L083_RS04660 and L083_RS07620 and L083_RS04610 and L083_RS28605 and L083_RS04655 and L083_RS39500 and L083_RS04595 and L083_RS04615 and L083_RS39710 and L083_RS04650 and L083_RS09900.
- O2 + FMNH2 + butanesulfonate => H2O + FMN + H+ + Sulfite + Butanal in the cytosol. FMNH2-dependent monooxygenase (butanesulfonate) (EC 1.14.14.5), encoded by L083_RS30165 and L083_RS19870 and L083_RS13980 and L083_RS19720 and L083_RS26715.
- NADH + H+ + (2E)-Decenoyl-CoA => NAD + Decanoyl-CoA in the cytosol. acyl-CoA dehydrogenase (decanoyl-CoA), encoded by L083_RS18970.
- 5 H2O + Dextrin => 6 D-Glucose in the cytosol. Maltodextrin glucosidase (dextrin), encoded by L083_RS30995.
- 45 UDPglucuronate + 45 UDP-N-acetyl-D-galactosamine <=> 45 UDP + 45 UMP + teichuronic acid (GlcA + GalNac, 45 repeating unit) in the cytosol. teichuronic acid (n=45), unlinked, GalNAc-GlcA repeated, encoded by L083_RS19970.
- ALCTT <=> 2-Oxo-3-hydroxyisovalerate in the cytosol. 2-Acetolactate methylmutase (EC 5.4.99.3), encoded by L083_RS33795. KEGG R03052.
- hexadecanoyl-acp + Malonyl-acyl-carrierprotein- => CO2 + ACP + 3-Oxooctodecanoyl-ACP in the cytosol. 3-Oxooctodecanoyl-ACP:malonyl-[acyl-carrier-protein] C-acyltransferase (decarboxylating) (EC 2.3.1.0), encoded by L083_RS08690 and L083_RS11445 and L083_RS01160 and L083_RS14730 and L083_RS11435 and L083_RS08680 and L083_RS12125 and L083_RS13990 and L083_RS21390.
- NADPH + H+ + 3-Oxooctodecanoyl-ACP <=> NADP + 3-Hydroxyoctodecanoyl-ACP in the cytosol. 3-Hydroxyoctodecanoyl-ACP:NADP+ oxidoreductase (EC 1.1.1.0), encoded by L083_RS15980 and L083_RS04350 and L083_RS34670 and L083_RS13330 and L083_RS16920 and L083_RS07220 and L083_RS27620 and L083_RS32305 and L083_RS14955 and L083_RS07280 and L083_RS15105 and L083_RS13350 and L083_RS04135 and L083_RS30175 and L083_RS30955 and L083_RS11100 and L083_RS25565 and L083_RS14625 and L083_RS07825 and L083_RS15220 and L083_RS31860 and L083_RS34730 and L083_RS15140 and L083_RS18285 and L083_RS10615 and L083_RS04105 and L083_RS10895 and L083_RS16035 and L083_RS15375 and L083_RS03015 and L083_RS35835 and L083_RS13770 and L083_RS09825 and L083_RS01165 and L083_RS12365 and L083_RS38575 and L083_RS12430 and L083_RS10960 and L083_RS06150.
- H2O + 5-Hydroxyisourate => CO2 + H+ + (R)-Allantoin in the cytosol. rxn04132, no gene assigned. KEGG R06063.
- 24 CDPglycerol + Diglucosyl-1,2 dianteisopentadecanoylglycerol <=> 24 CMP + 24 H+ + Anteisopentadecanoyllipoteichoic acid (n=24), linked, unsubstituted in the cytosol. anteisopentadecanoyl-lipoteichoic acid synthesis (n=24), linked, unsubstituted (EC 2.7.8.12), encoded by L083_RS37765 and L083_RS36400.
- 24 UDP-N-acetylglucosamine + Anteisopentadecanoyllipoteichoic acid (n=24), linked, unsubstituted <=> 24 UDP + Anteisopentadecanoyllipoteichoic acid (n=24), linked, N-acetyl-D-glucosamine in the cytosol. anteisopentadecanoyl-lipoteichoic acid synthesis (n=24), linked, N-acetylglucosamine substituted (EC 2.7.8.-), encoded by L083_RS13695.
- 24 CDPglycerol + Diglucosyl-1,2 dianteisoheptadecanoylglycerol <=> 24 CMP + 24 H+ + Anteisoheptadecanoyllipoteichoic acid (n=24), linked, unsubstituted in the cytosol. anteisoheptadecanoyl-lipoteichoic acid synthesis (n=24), linked, unsubstituted (EC 2.7.8.12), encoded by L083_RS37765 and L083_RS36400.
- 24 UDP-N-acetylglucosamine + Anteisoheptadecanoyllipoteichoic acid (n=24), linked, unsubstituted <=> 24 UDP + Anteisoheptadecanoyllipoteichoic acid (n=24), linked, N-acetyl-D-glucosamine in the cytosol. anteisoheptadecanoyl-lipoteichoic acid synthesis (n=24), linked, N-acetylglucosamine substituted (EC 2.7.8.-), encoded by L083_RS13695.
- D-mannose-6-phosphate <=> D-fructose-6-phosphate in the cytosol. D-mannose-6-phosphate aldose-ketose-isomerase (EC 5.3.1.8), encoded by L083_RS06200 and L083_RS05785. KEGG R00772.
- PPi + D-fructose-6-phosphate <=> Phosphate + H+ + D-fructose-1,6-bisphosphate in the cytosol. diphosphate:D-fructose-6-phosphate 1-phosphotransferase (EC 2.7.1.90), encoded by L083_RS28425. KEGG R00764.
- D-glucose-6-phosphate <=> D-fructose-6-phosphate in the cytosol. D-glucose-6-phosphate aldose-ketose-isomerase (EC 5.3.1.9), encoded by L083_RS23265. KEGG R00771.
- ATP + DKH <=> ADP + H+ + DKHP in the cytosol. ATP:5-dehydro-2-deoxy-D-gluconate 6-phosphotransferase, encoded by L083_RS23035 and L083_RS23030.
- ATP + CoA + fa1 => PPi + AMP + fa1coa in the cytosol. FACOAL140(ISO) (EC 6.2.1.3), encoded by L083_RS14615 and L083_RS37105 and L083_RS27675 and L083_RS31945 and L083_RS14425 and L083_RS34675 and L083_RS15360 and L083_RS03020 and L083_RS11530 and L083_RS20125 and L083_RS10155 and L083_RS12975 and L083_RS03810 and L083_RS15525 and L083_RS07730 and L083_RS35905 and L083_RS24370 and L083_RS34445.
- NADH + H+ + 4-methyl-trans-pent-2-enoyl-ACP => NAD + 4-methyl-pentanoyl-ACP in the cytosol. 4-methyl-trans-pent-2-enoyl-ACP:NAD+ oxidoreductase (A-specific) (EC 1.3.1.0), encoded by L083_RS11465 and L083_RS11105.
- Malonyl-acyl-carrierprotein- + 4-methyl-pentanoyl-ACP => CO2 + ACP + 6-methyl-3-oxo-heptanoyl-ACP in the cytosol. 4-methyl-pentanoyl-ACP:malonyl-[acyl-carrier-protein] C-acyltransferase (decarboxylating) (EC 2.3.1.0), encoded by L083_RS08690 and L083_RS11445 and L083_RS01160 and L083_RS14730 and L083_RS11435 and L083_RS08680 and L083_RS12125 and L083_RS13990 and L083_RS21390.
- NADPH + H+ + 6-methyl-3-oxo-heptanoyl-ACP <=> NADP + 6-methyl-3-hydroxy-heptanoyl-ACP in the cytosol. 6-methyl-3-oxo-heptanoyl-ACP:NADP+ oxidoreductase (EC 1.1.1.0), encoded by L083_RS15980 and L083_RS04350 and L083_RS34670 and L083_RS07220 and L083_RS16920 and L083_RS13330 and L083_RS32305 and L083_RS14955 and L083_RS07280 and L083_RS13350 and L083_RS15105 and L083_RS04135 and L083_RS30955 and L083_RS30175 and L083_RS11100 and L083_RS25565 and L083_RS14625 and L083_RS15220 and L083_RS07825 and L083_RS31860 and L083_RS34730 and L083_RS15140 and L083_RS18285 and L083_RS04105 and L083_RS16035 and L083_RS10895 and L083_RS10960 and L083_RS15375 and L083_RS03015 and L083_RS35835 and L083_RS13770 and L083_RS09825 and L083_RS06150 and L083_RS01165 and L083_RS12365 and L083_RS38575 and L083_RS12430 and L083_RS27620 and L083_RS10615.
- NADH + H+ + 12-methyl-trans-tridec-2-enoyl-ACP => NAD + 12-methyl-tridecanoyl-ACP in the cytosol. 12-methyl-trans-tridec-2-enoyl-ACP:NAD+ oxidoreductase (A-specific) (EC 1.3.1.0), encoded by L083_RS11465 and L083_RS11105.
- Malonyl-acyl-carrierprotein- + 12-methyl-tridecanoyl-ACP => CO2 + ACP + 14-methyl-3-oxo-pentadecanoyl-ACP in the cytosol. 12-methyl-tridecanoyl-ACP:malonyl-[acyl-carrier-protein] C-acyltransferase (decarboxylating) (EC 2.3.1.0), encoded by L083_RS08690 and L083_RS11445 and L083_RS01160 and L083_RS14730 and L083_RS11435 and L083_RS08680 and L083_RS12125 and L083_RS13990 and L083_RS21390.
- NADPH + H+ + 14-methyl-3-oxo-pentadecanoyl-ACP <=> NADP + 14-methyl-3-hydroxy-pentadecanoyl-ACP in the cytosol. 14-methyl-3-oxo-pentadecanoyl-ACP:NADP+ oxidoreductase (EC 1.1.1.0), encoded by L083_RS15980 and L083_RS04350 and L083_RS34670 and L083_RS13330 and L083_RS16920 and L083_RS07220 and L083_RS27620 and L083_RS32305 and L083_RS14955 and L083_RS07280 and L083_RS15105 and L083_RS13350 and L083_RS04135 and L083_RS30175 and L083_RS30955 and L083_RS11100 and L083_RS25565 and L083_RS14625 and L083_RS07825 and L083_RS15220 and L083_RS31860 and L083_RS34730 and L083_RS15140 and L083_RS18285 and L083_RS10615 and L083_RS04105 and L083_RS10895 and L083_RS16035 and L083_RS15375 and L083_RS03015 and L083_RS35835 and L083_RS13770 and L083_RS09825 and L083_RS01165 and L083_RS12365 and L083_RS38575 and L083_RS12430 and L083_RS10960 and L083_RS06150.
- H2O + Glycerone-phosphate => Phosphate + Glycerone in the cytosol. Glycerone phosphate phosphohydrolase (alkaline optimum) (EC 3.1.3.1, 3.1.3.2), encoded by L083_RS03815 and L083_RS17110 and L083_RS41170 and L083_RS31285. KEGG R01010.
- H+ + Glycerol-3-phosphate + Palmitoyl-CoA => CoA + 1-hexadecanoyl-sn-glycerol 3-phosphate in the cytosol. glycerol-3-phosphate: acyl-coa acyltransferase (16:0) (EC 2.3.1.15), encoded by L083_RS33490.
- Palmitoyl-CoA + 1-hexadecanoyl-sn-glycerol 3-phosphate => CoA + 1,2-dihexadecanoyl-sn-glycerol 3-phosphate in the cytosol. palmitoyl-1-acylglycerol-3-phosphate O-acyltransferase (EC 2.3.1.51), encoded by L083_RS20720 and L083_RS35285 and L083_RS07460 and L083_RS19300 and L083_RS34870 and L083_RS09530 and L083_RS33610.
- 4a-Hydroxytetrahydrobiopterin <=> H2O + Dihydrobiopterin in the cytosol. 4a-hydroxytetrahydrobiopterin hydro-lyase (EC 4.2.1.96), encoded by L083_RS03675 and L083_RS20770. KEGG R04734.
- ATP + CoA + fa11 => PPi + AMP + fa11coa in the cytosol. FACOAL170(ISO) (EC 6.2.1.3), encoded by L083_RS14615 and L083_RS37105 and L083_RS27675 and L083_RS15525 and L083_RS14425 and L083_RS34675 and L083_RS15360 and L083_RS03020 and L083_RS11530 and L083_RS20125 and L083_RS10155 and L083_RS12975 and L083_RS03810 and L083_RS24370 and L083_RS07730 and L083_RS35905 and L083_RS31945 and L083_RS34445.
- 24 CDPglycerol + Diglucosyl-1,2 diisopentadecanoylglycerol <=> 24 CMP + 24 H+ + Isopentadecanoyllipoteichoic acid (n=24), linked, unsubstituted in the cytosol. isopentadecanoyl-lipoteichoic acid synthesis (n=24), linked, unsubstituted (EC 2.7.8.12), encoded by L083_RS37765 and L083_RS36400.
- 24 UDP-N-acetylglucosamine + Isopentadecanoyllipoteichoic acid (n=24), linked, unsubstituted <=> 24 UDP + Isopentadecanoyllipoteichoic acid (n=24), linked, N-acetyl-D-glucosamine in the cytosol. isopentadecanoyl-lipoteichoic acid synthesis (n=24), linked, N-acetylglucosamine substituted (EC 2.7.8.-), encoded by L083_RS13695.
- ATP + CoA + fa3 => PPi + AMP + fa3coa in the cytosol. FACOAL150(ISO) (EC 6.2.1.3), encoded by L083_RS14615 and L083_RS14425 and L083_RS27675 and L083_RS37105 and L083_RS15360 and L083_RS34675 and L083_RS15525 and L083_RS03020 and L083_RS11530 and L083_RS20125 and L083_RS10155 and L083_RS12975 and L083_RS07730 and L083_RS24370 and L083_RS34445 and L083_RS35905 and L083_RS31945 and L083_RS03810.
- NAD + Dihydrolipoamide <=> NADH + H+ + Lipoamide in the cytosol. Dihydrolipoamide:NAD+ oxidoreductase (EC 1.8.1.4), encoded by L083_RS09210 or L083_RS36340. KEGG R01698.
- NADH + H+ + 8-methyl-trans-non-2-enoyl-ACP => NAD + 8-methyl-nonanoyl-ACP in the cytosol. 8-methyl-trans-non-2-enoyl-ACP:NAD+ oxidoreductase (A-specific) (EC 1.3.1.0), encoded by L083_RS11465 and L083_RS11105.
- Malonyl-acyl-carrierprotein- + 8-methyl-nonanoyl-ACP => CO2 + ACP + 10-methyl-3-oxo-undecanoyl-ACP in the cytosol. 8-methyl-nonanoyl-ACP:malonyl-[acyl-carrier-protein] C-acyltransferase (decarboxylating) (EC 2.3.1.0), encoded by L083_RS08690 and L083_RS11445 and L083_RS01160 and L083_RS14730 and L083_RS11435 and L083_RS08680 and L083_RS12125 and L083_RS13990 and L083_RS21390.
- NADPH + H+ + 10-methyl-3-oxo-undecanoyl-ACP <=> NADP + 10-methyl-3-hydroxy-undecanoyl-ACP in the cytosol. 10-methyl-3-oxo-undecanoyl-ACP:NADP+ oxidoreductase (EC 1.1.1.0), encoded by L083_RS15980 and L083_RS04350 and L083_RS34670 and L083_RS13330 and L083_RS07220 and L083_RS16920 and L083_RS27620 and L083_RS32305 and L083_RS14955 and L083_RS07280 and L083_RS13350 and L083_RS15105 and L083_RS04135 and L083_RS30175 and L083_RS30955 and L083_RS11100 and L083_RS25565 and L083_RS14625 and L083_RS07825 and L083_RS15220 and L083_RS31860 and L083_RS34730 and L083_RS15140 and L083_RS18285 and L083_RS10615 and L083_RS16035 and L083_RS10895 and L083_RS04105 and L083_RS15375 and L083_RS03015 and L083_RS35835 and L083_RS13770 and L083_RS09825 and L083_RS01165 and L083_RS12365 and L083_RS38575 and L083_RS12430 and L083_RS10960 and L083_RS06150.
- 24 CDPglycerol + Diglucosyl-1,2 dimyristoylglycerol <=> 24 CMP + 24 H+ + Myristoyllipoteichoic acid (n=24), linked, unsubstituted in the cytosol. myristoyl-lipoteichoic acid synthesis (n=24), linked, unsubstituted (EC 2.7.8.12), encoded by L083_RS37765 and L083_RS36400.
- 24 UDP-N-acetylglucosamine + Myristoyllipoteichoic acid (n=24), linked, unsubstituted <=> 24 UDP + Myristoyllipoteichoic acid (n=24), linked, N-acetyl-D-glucosamine in the cytosol. myristoyl-lipoteichoic acid synthesis (n=24), linked, N-acetylglucosamine substituted (EC 2.7.8.-), encoded by L083_RS13695.
- Phosphate + Glycogen <=> Glucose-1-phosphate + glycogen(n-1) in the cytosol. 1,4-alpha-glucan-branching enzyme, encoded by L083_RS22580.
- 45 CDPglycerol + N-Acetyl-beta-D-mannosaminyl-1,4-N-acetyl-D- glucosaminyldiphosphoundecaprenol <=> 45 CMP + 45 H+ + Prenol-45n teichoic acid in the cytosol. CDP-glycerol:poly(glycerophosphate) glycerophosphotransferase (EC 2.7.8.12), encoded by L083_RS37765 and L083_RS36400.
- NADH + H+ + (2E)-Dodecenoyl-CoA => NAD + Lauroyl-CoA in the cytosol. acyl-CoA dehydrogenase (dodecanoyl-CoA), encoded by L083_RS18970.
- H2O + 5-Hydroxyisourate => CO2 + H+ + Allantoin in the cytosol. rxn04133, no gene assigned. KEGG R06064.
- H2O + Allantoin <=> Allantoate in the cytosol. Allantoin amidohydrolase (EC 3.5.2.5), encoded by L083_RS29725. KEGG R02424.
- H2O + NG,NG-Dimethyl-L-arginine => Citrulline + (CH3)2NH in the cytosol. Nomega,Nomega'-dimethyl-L-arginine dimethylamidohydrolase (EC 3.5.3.18), encoded by L083_RS34815 and L083_RS39520. KEGG R02513.
- 24 CDPglycerol + Diglucosyl-1,2 dipalmitoylglycerol <=> 24 CMP + 24 H+ + Palmitoyllipoteichoic acid (n=24), linked, unsubstituted in the cytosol. palmitoyl-lipoteichoic acid synthesis (n=24), linked, unsubstituted (EC 2.7.8.12), encoded by L083_RS37765 and L083_RS36400.
- 24 UDP-N-acetylglucosamine + Palmitoyllipoteichoic acid (n=24), linked, unsubstituted <=> 24 UDP + Palmitoyllipoteichoic acid (n=24), linked, N-acetyl-D-glucosamine in the cytosol. palmitoyl-lipoteichoic acid synthesis (n=24), linked, N-acetylglucosamine substituted (EC 2.7.8.-), encoded by L083_RS13695.
- H2O + Acetamide => NH3 + Acetate in the cytosol. Acetamide amidohydrolase (EC 3.5.1.4), encoded by L083_RS25690 and L083_RS27500 and L083_RS27505. KEGG R00321.
- H2O + Cystathionine => NH3 + Pyruvate + Homocysteine in the cytosol. Cystathionine L-homocysteine-lyase (deaminating) (EC 4.4.1.8), encoded by L083_RS11190. KEGG R01285.
- TPP + ALCTT <=> Pyruvate + 2-Hydroxyethyl-ThPP in the cytosol. 2-Acetolactate pyruvate-lyase (carboxylating) (EC 2.2.1.6), encoded by L083_RS33805 and L083_RS33800. KEGG R03050.
- Pyruvate + D-Arabinose => KDO in the cytosol. 3-deoxy-D-manno-octulosonate D-arabinose-lyase (pyruvate-forming) (EC 4.1.2.23), no gene assigned. KEGG R01576.
- 2-Oxobutyrate + 2-Hydroxyethyl-ThPP <=> TPP + 2-Aceto-2-hydroxybutanoate in the cytosol. (S)-2-Aceto-2-hydroxybutanoate pyruvate-lyase (carboxylating) (EC 2.2.1.6), encoded by L083_RS33800 and L083_RS33805. KEGG R04673.
- NADH + H+ + trans-Octodec-2-enoyl-ACP => NAD + Octodecanoyl-ACP in the cytosol. trans-Octodec-2-enoyl-ACP:NAD+ oxidoreductase (A-specific) (EC 1.3.1.0), encoded by L083_RS11465 and L083_RS11105.
- O2 + 2 Isobutyryl-CoA => 2 H2O + 2 Methacrylyl-CoA in the cytosol. 2-Methylpropanoyl-CoA:oxygen 2,3-oxidoreductase (EC 1.3.99.2), encoded by L083_RS35900 and L083_RS11405 and L083_RS12300 and L083_RS35850 and L083_RS26260 and L083_RS05630.
- O2 + 2 2-Octaprenylphenol => 2 2-Octaprenyl-6-hydroxyphenol in the cytosol. 2-octaprenylphenol hydroxylase, no gene assigned.
- O2 + 2-Octaprenyl-6-methoxyphenol => H2O + 2-Octaprenyl-6-methoxy-1,4-benzoquinone in the cytosol. 2-octaprenyl-6-methoxyphenol hydroxylase, no gene assigned.
- 2-Oxoglutarate + H+ + Isochorismate => CO2 + Pyruvate + SHCHC in the cytosol. menaquinone biosynthesis protein-related (EC 2.5.1.64, 4.1.1.71, 4.1.3.-), no gene assigned.
- H+ + 5-Methylthioadenosine + L-Homoserine => H2O + S-Adenosyl-L-methionine in the cytosol. S-Adenosyl-L-methionine hydrolase (EC 3.3.1.2), no gene assigned. KEGG R00175.
- 2 Phosphatidylglycerol dioctadecanoyl => Glycerol + Stearoylcardiolipin (B. subtilis) in the cytosol. stearoyl-cardiolipin synthase, no gene assigned.
- H2O + Adenosine 3-5-bisphosphate => Phosphate + AMP in the cytosol. Adenosine 3',5'-bisphosphate 3'-phosphohydrolase (EC 3.1.3.7), no gene assigned. KEGG R00188.
- H2O + trdox + Peptide-L-methionine <=> trdrd + Peptide-L-methionine (R)-S-oxide in the cytosol. peptide-methionine:thioredoxin-disulfide S-oxidoreductase (EC 1.8.4.12), encoded by L083_RS32285. KEGG R07607.
- H2O2 + trdrd => 2 H2O + trdox in the cytosol. hydrogen peroxide reductase (thioredoxin) (EC 1.11.1.-), encoded by L083_RS39805 and L083_RS36885.